Pathway: Histidine metabolism - Hipposideros armiger (great roundleaf bat)
KEGG pathway hai00340
Organism: Hipposideros armiger (great roundleaf bat) (Eukaryotes > Animals > Mammals > Chiroptera)
Derived from the reference map by orthology, which does not show that the pathway is active here.
Class: Metabolism > Amino acid metabolism

Histidine degradation, histidine => N-formiminoglutamate => glutamate (module M00045, complete in this genome)
1. L-Histidine => Urocanate. L-Histidine <=> Urocanate + Ammonia (R01168, EC 4.3.1.3). Catalysed by histidine ammonia-lyase: HAL (109382310).
2. Urocanate => 4-Imidazolone-5-propanoate. 4-Imidazolone-5-propanoate <=> Urocanate + H2O (R02914, EC 4.2.1.49). Catalysed by urocanate hydratase: UROC1 (109376607).
3. 4-Imidazolone-5-propanoate => N-Formimino-L-glutamate. 4-Imidazolone-5-propanoate + H2O <=> N-Formimino-L-glutamate (R02288, EC 3.5.2.7). Catalysed by imidazolonepropionase: AMDHD1 (109382291).
4. N-Formimino-L-glutamate => N-Formyl-L-glutamate. Reaction R02286. No gene is listed for this step.
5. N-Formyl-L-glutamate => L-Glutamate. Reaction R00525. No gene is listed for this step.
  Alternative to steps 4-5: N-Formimino-L-glutamate <=> L-Glutamate. 5-Formiminotetrahydrofolate + L-Glutamate <=> Tetrahydrofolate + N-Formimino-L-glutamate (R02287, EC 2.1.2.5). Catalysed by glutamate formiminotransferase / formiminotetrahydrofolate cyclodeaminase: FTCD (109373830).

Further reactions
  N(pi)-Methyl-L-histidine => beta-Alanyl-N(pi)-methyl-L-histidine. ATP + N(pi)-Methyl-L-histidine + beta-Alanine <=> ADP + Orthophosphate + beta-Alanyl-N(pi)-methyl-L-histidine (R03286, EC 6.3.2.11). Catalysed by carnosine synthase: CARNS1 (109384218).
  beta-Alanyl-N(pi)-methyl-L-histidine => N(pi)-Methyl-L-histidine. beta-Alanyl-N(pi)-methyl-L-histidine + H2O <=> beta-Alanine + N(pi)-Methyl-L-histidine (R03288, EC 3.4.13.20). Catalysed by beta-Ala-His dipeptidase: CNDP1 (109383171).
  Imidazole-4-acetaldehyde => Imidazole-4-acetate. Imidazole-4-acetaldehyde + NAD+ + H2O <=> Imidazole-4-acetate + NADH + H+ (R04065, EC 1.2.1.3). Catalysed by aldehyde dehydrogenase (NAD+): ALDH3A2 (109382198), ALDH2 (109382254), ALDH1B1 (109386380), ALDH16A1 (109391108); aldehyde dehydrogenase family 9 member A1: ALDH9A1 (109385009); aldehyde dehydrogenase family 7 member A1: ALDH7A1 (109379078).
  N-Formyl-L-aspartate => L-Aspartate. N-Formyl-L-aspartate + H2O <=> Formate + L-Aspartate (R00526, EC 3.5.1.15). Catalysed by aspartoacylase: ASPA (109378201).
  L-Histidine => Carnosine. ATP + L-Histidine + beta-Alanine <=> ADP + Orthophosphate + Carnosine (R01164, EC 6.3.2.11). Catalysed by carnosine synthase: CARNS1.
  Carnosine => L-Histidine. Carnosine + H2O <=> beta-Alanine + L-Histidine (R01166, EC 3.4.13.18, 3.4.13.20). Catalysed by beta-Ala-His dipeptidase: CNDP1; cytosolic nonspecific dipeptidase: CNDP2 (109383204).
  L-Histidine => Histamine. L-Histidine <=> Histamine + CO2 (R01167, EC 4.1.1.22). Catalysed by histidine decarboxylase: HDC (109394261).
  Histamine => Imidazole-4-acetaldehyde. Histamine + Oxygen + H2O <=> Imidazole-4-acetaldehyde + Ammonia + Hydrogen peroxide (R02150, EC 1.4.3.22). Catalysed by diamine oxidase: AOC1 (109389675).
  Histamine => N-Methylhistamine. S-Adenosyl-L-methionine + Histamine <=> S-Adenosyl-L-homocysteine + N-Methylhistamine (R02155, EC 2.1.1.8). Catalysed by histamine N-methyltransferase: HNMT (109372885), 109374605.
  N-Methylhistamine => Methylimidazole acetaldehyde. N-Methylhistamine + H2O + Oxygen <=> Methylimidazole acetaldehyde + Ammonia + Hydrogen peroxide (R04674, EC 1.4.3.22, 1.4.3.4). Catalysed by monoamine oxidase: MAOB (109385886), MAOA (109386506); diamine oxidase: AOC1.
  Methylimidazole acetaldehyde => Methylimidazoleacetic acid. Methylimidazole acetaldehyde + NAD+ + H2O <=> Methylimidazoleacetic acid + NADH + H+ (R04996, EC 1.2.1.5). Catalysed by aldehyde dehydrogenase (NAD(P)+): ALDH3A1 (109382162), ALDH3B1 (109384135), ALDH3B2 (109384136).
  Carnosine => beta-Alanyl-N(pi)-methyl-L-histidine. S-Adenosyl-L-methionine + Carnosine <=> S-Adenosyl-L-homocysteine + beta-Alanyl-N(pi)-methyl-L-histidine (R02144, EC 2.1.1.22). Catalysed by carnosine N-methyltransferase: CARNMT1 (109387012).

Modules complete in this genome
  Histidine degradation, histidine => N-formiminoglutamate => glutamate (M00045)
